61621 (GEMsforTrophicLevels): Transport reactions (part 13 of 20)
Organism: Rhinopithecus bieti
4147 reactions and 605 genes.

2521. HMR_8312
   fucfuc132galacglcgal14acglcgalgluside heparan sulfate [cytosol] <-> fucfuc132galacglcgal14acglcgalgluside heparan sulfate [Golgi apparatus]

2522. HMR_8314
   fucfucfucgalacglcgal14acglcgalgluside heparan sulfate [cytosol] <-> fucfucfucgalacglcgal14acglcgalgluside heparan sulfate [Golgi apparatus]

2523. HMR_8320
   IV3Neu5Ac,III4Fuc-Lc4Cer [cytosol] <-> IV3Neu5Ac,III4Fuc-Lc4Cer [Golgi apparatus]

2524. HMR_8323
   lacto-N-fucopentaosyl-III-ceramide [cytosol] <-> lacto-N-fucopentaosyl-III-ceramide [Golgi apparatus]

2525. HMR_8328
   3,8-LD1 [cytosol] <-> 3,8-LD1 [Golgi apparatus]

2526. HMR_8335
   III3Fuc-nLc6Cer [cytosol] <-> III3Fuc-nLc6Cer [Golgi apparatus]

2527. HMR_8338
   VI3NeuAc-nLc6Cer [cytosol] <-> VI3NeuAc-nLc6Cer [Golgi apparatus]

2528. HMR_8673
   CO2 [cytosol] <-> CO2 [Golgi apparatus]

2529. HMR_8793
   PAP [Golgi apparatus] -> PAP [cytosol]

2530. HMR_8834
   Pi [Golgi apparatus] -> Pi [cytosol]

2531. HMR_8856
   UDP-galactose [cytosol] -> UDP-galactose [Golgi apparatus]

2532. HMR_8874
   IV3NeuAc,III3Fuc-nLc4Cer [cytosol] <-> IV3NeuAc,III3Fuc-nLc4Cer [Golgi apparatus]

2533. HMR_8880
   GD1beta [cytosol] <-> GD1beta [Golgi apparatus]

2534. HMR_8882
   GD1c [cytosol] <-> GD1c [Golgi apparatus]

2535. HMR_8895
   GP1calpha [cytosol] <-> GP1calpha [Golgi apparatus]

2536. HMR_8897
   GP1c [cytosol] <-> GP1c [Golgi apparatus]

2537. HMR_8900
   GQ1balpha [cytosol] <-> GQ1balpha [Golgi apparatus]

2538. HMR_8902
   GQ1b [cytosol] <-> GQ1b [Golgi apparatus]

2539. HMR_8904
   GT1a [cytosol] <-> GT1a [Golgi apparatus]

2540. HMR_8920
   mannose [Golgi apparatus] -> mannose [cytosol]

2541. HMR_9664
   1,2-diacylglycerol-LD-TAG pool [Golgi apparatus] -> 1,2-diacylglycerol-LD-TAG pool [cytosol]

2542. HMR 9665 (HMR_9665)
   AMP [Golgi apparatus] <-> AMP [cytosol]

2543. HMR_9666
   phosphatidate-LD-PC pool [Golgi apparatus] -> phosphatidate-LD-PC pool [cytosol]

2544. phosphatidate-LD-PC pool transport(Cytosol to Mitochondria) (HMR_10052)
   phosphatidate-LD-PC pool [cytosol] <-> phosphatidate-LD-PC pool [mitochondria]

2545. HMR 9667 (HMR_9667)
   n5m2masn [Golgi apparatus] <-> n5m2masn [cytosol]

2546. HMR 9648 (HMR_9648)
   n5m2masn [cytosol] <-> n5m2masn [extracellular]

2547. HMR_9668
   glcnac-alpha-1,4-core 2 [Golgi apparatus] <-> glcnac-alpha-1,4-core 2 [cytosol]

2548. HMR_9655
   glcnac-alpha-1,4-core 2 [cytosol] <-> glcnac-alpha-1,4-core 2 [extracellular]

2549. HMR 9669 (HMR_9669)
   core 5 [Golgi apparatus] <-> core 5 [cytosol]

2550. HMR 9660 (HMR_9660)
   core 5 [cytosol] <-> core 5 [extracellular]

2551. HMR 9670 (HMR_9670)
   core 7 [Golgi apparatus] <-> core 7 [cytosol]

2552. HMR 9661 (HMR_9661)
   core 7 [cytosol] <-> core 7 [extracellular]

2553. HMR 9671 (HMR_9671)
   core 8 [Golgi apparatus] <-> core 8 [cytosol]

2554. HMR 9662 (HMR_9662)
   core 8 [cytosol] <-> core 8 [extracellular]

2555. HMR 7182 (HMR_7182)
   G00032 [Golgi apparatus] -> G00032 [extracellular]

2556. HMR 7330 (HMR_7330)
   G00022 [Golgi apparatus] -> G00022 [extracellular]

2557. HMR_4313
   D-glucitol [cytosol] <-> D-glucitol [Golgi apparatus]
   Genes: COPG1 or COPA or ARCN1 or COPE or COPB1 or COPB2 or COPG2

2558. HMR_7307
   (alpha-D-mannosyl)8-beta-D-mannosyl-diacetylchitobiosyl-L-asparagine (protein) [endoplasmic reticulum] -> (alpha-D-mannosyl)8-beta-D-mannosyl-diacetylchitobiosyl-L-asparagine (protein) [Golgi apparatus]

2559. HMR_1809
   5beta-cholestan-3alpha,7alpha,12alpha-triol [cytosol] <-> 5beta-cholestan-3alpha,7alpha,12alpha-triol [endoplasmic reticulum]

2560. HMR_0730
   ceramide pool [cytosol] <-> ceramide pool [endoplasmic reticulum]
   Genes: PRKD1 or PPM1L or CSNK1G2 or VAPB or CERT1
   Evidence: PMID 10856719

2561. HMR_0768
   glucosylceramide pool [cytosol] -> glucosylceramide pool [endoplasmic reticulum]
   Genes: CERT1
   Evidence: PMID 10856719

2562. HMR 0966 (HMR_0966)
   5(S)-HETE [cytosol] -> 5(S)-HETE [endoplasmic reticulum]

2563. HMR_1143
   5-oxo-6-trans-LTB4 [cytosol] <-> 5-oxo-6-trans-LTB4 [endoplasmic reticulum]

2564. HMR_1189
   5-oxo-(6E)-12-epi-LTB4 [cytosol] <-> 5-oxo-(6E)-12-epi-LTB4 [endoplasmic reticulum]

2565. HMR_1240
   10,11-dihydro-20-trihydroxy-LTB4 [endoplasmic reticulum] -> 10,11-dihydro-20-trihydroxy-LTB4 [cytosol]

2566. HMR_1252
   20-CoA-20-oxo-LTB4 [cytosol] <-> 20-CoA-20-oxo-LTB4 [endoplasmic reticulum]

2567. HMR_1269
   10,11-dihydro-LTB4-CoA [cytosol] -> 10,11-dihydro-LTB4-CoA [endoplasmic reticulum]

2568. Prostaglandin-Endoperoxide Synthase (HMR_1392), EC 1.14.99.1
   2 H+ [cytosol] + prostaglandin G1 [cytosol] <-> H2O [endoplasmic reticulum] + prostaglandin H1 [cytosol]
   Genes: PTGS1 or PTGS2

2569. HMR_1937
   pregnenolone [cytosol] <-> pregnenolone [endoplasmic reticulum]

2570. HMR_1998
   cortisol [cytosol] <-> cortisol [endoplasmic reticulum]

2571. HMR_2039
   estrone [cytosol] <-> estrone [endoplasmic reticulum]

2572. HMR_2066
   estrone-2,3-quinone [cytosol] <-> estrone-2,3-quinone [endoplasmic reticulum]

2573. HMR_2081
   estrone-3,4-quinone [cytosol] <-> estrone-3,4-quinone [endoplasmic reticulum]

2574. HMR_2092
   17beta-estradiol-3,4-quinone [cytosol] <-> 17beta-estradiol-3,4-quinone [endoplasmic reticulum]

2575. HMR_2103
   17beta-estradiol-2,3-quinone [cytosol] <-> 17beta-estradiol-2,3-quinone [endoplasmic reticulum]

2576. HMR_2554
   leukotriene B5 [cytosol] <-> leukotriene B5 [endoplasmic reticulum]

2577. HMR 3953 (HMR_3953)
   6-phospho-D-gluconate [cytosol] <-> 6-phospho-D-gluconate [endoplasmic reticulum]

2578. HMR_4846
   AMP [cytosol] + ATP [endoplasmic reticulum] <-> AMP [endoplasmic reticulum] + ATP [cytosol]
   Evidence: PMID 14598172, 18406340, 9759482

2579. HMR_4856
   glucose-6-phosphate [cytosol] <-> glucose-6-phosphate [endoplasmic reticulum]
   Genes: SLC37A4 or GPI
   Evidence: PMID 11879177, 12062448

2580. HMR_4876
   ribose-5-phosphate [cytosol] <-> ribose-5-phosphate [endoplasmic reticulum]

2581. HMR_4877
   ribulose-5-phosphate [cytosol] <-> ribulose-5-phosphate [endoplasmic reticulum]
   Evidence: PMID 16756494

2582. HMR_4883
   H2O [cytosol] <-> H2O [endoplasmic reticulum]
   Evidence: PMID 3888072, 4684694

2583. HMR_4894
   O2 [cytosol] <-> O2 [endoplasmic reticulum]

2584. HMR_4906
   ADP [endoplasmic reticulum] + ATP [cytosol] -> ADP [cytosol] + ATP [endoplasmic reticulum]
   Genes: LOC108531926 or NME3 or NME6 or NME7 or AK9 or ENSRBIG00000037529 or NME4 or ENSRBIG00000044790
   Evidence: PMID 1459, 18406340, 8132483, 14598172

2585. HMR_4913
   CoA [cytosol] <-> CoA [endoplasmic reticulum]
   Evidence: PMID 14598172

2586. HMR_4917
   CO2 [cytosol] <-> CO2 [endoplasmic reticulum]
   Evidence: PMID 3888072, 911815

2587. HMR_4941
   CMP [cytosol] <-> CMP [endoplasmic reticulum]
   Evidence: PMID 7325681

2588. HMR_5012
   N-acetyl-D-mannosamine [endoplasmic reticulum] -> N-acetyl-D-mannosamine [extracellular]

2589. HMR_5205
   apoA1 [cytosol] -> apoA1 [endoplasmic reticulum]
   Evidence: PMID 12006608

2590. HMR_5245
   VLDL [endoplasmic reticulum] -> VLDL [extracellular]

2591. HMR_0006, EC 3.1.1.34, 3.1.1.23
   VLDL -> 10385 TAG-VLDL pool + VLDL remnant  (extracellular)
   Genes: HSPG2 or ABHD12 or ABHD6 or GPIHBP1 or SDC1 or LPL or MGLL

2592. HMR_0007, EC 3.1.1.34
   H2O + TAG-VLDL pool -> 1,2-diacylglycerol-VLDL pool + fatty acid-VLDL pool  (extracellular)
   Genes: LPL

2593. Lipoprotein Lipase (HMR_0008), EC 3.1.1.34
   1,2-diacylglycerol-VLDL pool + H2O -> 1-acylglycerol-VLDL pool + fatty acid-VLDL pool  (extracellular)
   Genes: LPL

2594. HMR_0009
   1-acylglycerol-VLDL pool [extracellular] -> 1-acylglycerol-VLDL pool [cytosol]

2595. Triacylglycerol Transport (TAGt), EC 3.1.6.2
   TAG-VLDL pool [extracellular] <-> TAG-VLDL pool [cytosol]

2596. Export of Triglyceride (TAGHSTDe)
   TAG-VLDL pool [cytosol] -> TAG-VLDL pool [extracellular]

2597. TAG-VLDL pool transport (Cytosol to Endoplasmic reticulum) (HMR_10041)
   TAG-VLDL pool [cytosol] <-> TAG-VLDL pool [endoplasmic reticulum]

2598. HMR_5241
   VLDL remnant [extracellular] -> VLDL remnant [lysosome]
   Genes: LDLR

2599. HMR_5342
   H+ [cytosol] + Pi [cytosol] <-> H+ [endoplasmic reticulum] + Pi [endoplasmic reticulum]
   Genes: SLC17A7 or SLC17A3
   Evidence: PMID 8691743

2600. HMR_5347
   PPi [cytosol] <-> PPi [endoplasmic reticulum]
   Evidence: PMID 3031070, 6253473

2601. HMR_5354
   CDP-choline [cytosol] <-> CDP-choline [endoplasmic reticulum]

2602. HMR_6386
   glucose-6-phosphate [cytosol] + Pi [endoplasmic reticulum] -> glucose-6-phosphate [endoplasmic reticulum] + Pi [cytosol]
   Genes: SLC37A4
   Evidence: PMID 12811562

2603. HMR_6387
   Na+ [cytosol] + Pi [cytosol] <-> Na+ [endoplasmic reticulum] + Pi [endoplasmic reticulum]
   Evidence: PMID 17466261

2604. HMR_6388
   Pi [endoplasmic reticulum] + PPi [cytosol] <-> Pi [cytosol] + PPi [endoplasmic reticulum]
   Evidence: PMID 8691743

2605. HMR_6425
   alpha-tocotrienol [cytosol] <-> alpha-tocotrienol [endoplasmic reticulum]

2606. HMR_6430
   13-carboxy-alpha-tocotrienol [endoplasmic reticulum] -> 13-carboxy-alpha-tocotrienol [cytosol]

2607. HMR_6431
   13-carboxy-alpha-tocotrienol [cytosol] -> 13-carboxy-alpha-tocotrienol [mitochondria]

2608. HMR_6445
   13-carboxy-gamma-tocotrienol [endoplasmic reticulum] -> 13-carboxy-gamma-tocotrienol [cytosol]

2609. HMR_6446
   13-carboxy-gamma-tocotrienol [cytosol] -> 13-carboxy-gamma-tocotrienol [mitochondria]

2610. HMR_6463
   gamma-tocopherol [cytosol] <-> gamma-tocopherol [endoplasmic reticulum]

2611. HMR_6468
   13-carboxy-gamma-tocopherol [cytosol] <-> 13-carboxy-gamma-tocopherol [endoplasmic reticulum]

2612. HMR_6475
   alpha-tocopherol [cytosol] <-> alpha-tocopherol [endoplasmic reticulum]

2613. HMR_6480
   13-carboxy-alpha-tocopherol [endoplasmic reticulum] -> 13-carboxy-alpha-tocopherol [cytosol]

2614. HMR_6481
   13-carboxy-alpha-tocopherol [cytosol] -> 13-carboxy-alpha-tocopherol [mitochondria]

2615. HMR 7257 (HMR_7257)
   dolichyl-phosphate [endoplasmic reticulum] -> dolichyl-phosphate [cytosol]

2616. HMR_7262
   dolichol [cytosol] <-> dolichol [endoplasmic reticulum]

2617. HMR_7272
   dolichyl-phosphate-D-mannose [cytosol] -> dolichyl-phosphate-D-mannose [endoplasmic reticulum]

2618. HMR_7273
   G00006 [cytosol] -> G00006 [endoplasmic reticulum]

2619. HMR_7766
   SAM [cytosol] <-> SAM [endoplasmic reticulum]

2620. HMR_7768
   SAH [cytosol] <-> SAH [endoplasmic reticulum]

2621. HMR_7772
   NAD+ [endoplasmic reticulum] -> NAD+ [cytosol]

2622. HMR_7776
   NADH [cytosol] -> NADH [endoplasmic reticulum]

2623. HMR_7778
   NADP+ [endoplasmic reticulum] -> NADP+ [cytosol]

2624. HMR_7780
   NADPH [cytosol] -> NADPH [endoplasmic reticulum]

2625. HMR_7784
   AMP [cytosol] <-> AMP [endoplasmic reticulum]

2626. HMR_7789
   FADH2 [cytosol] -> FADH2 [endoplasmic reticulum]

2627. HMR_7791
   FAD [endoplasmic reticulum] -> FAD [cytosol]

2628. HMR_7929
   11-deoxycortisol [cytosol] <-> 11-deoxycortisol [endoplasmic reticulum]

2629. HMR_7933
   11-deoxycorticosterone [cytosol] <-> 11-deoxycorticosterone [endoplasmic reticulum]

2630. HMR 7947 (HMR_7947)
   pregnenolone sulfate [cytosol] <-> pregnenolone sulfate [endoplasmic reticulum]

2631. HMR_7953
   dehydroepiandrosterone [cytosol] <-> dehydroepiandrosterone [endoplasmic reticulum]

2632. HMR_7956
   testosterone [cytosol] <-> testosterone [endoplasmic reticulum]

2633. HMR_7960
   6beta-hydroxytestosterone [cytosol] <-> 6beta-hydroxytestosterone [endoplasmic reticulum]

2634. HMR_7963
   estrone-glucuronide [cytosol] <-> estrone-glucuronide [endoplasmic reticulum]

2635. HMR_7966
   androsterone-glucuronide [cytosol] <-> androsterone-glucuronide [endoplasmic reticulum]

2636. HMR_7969
   estradiol-17beta [cytosol] <-> estradiol-17beta [endoplasmic reticulum]

2637. HMR_7981
   etiocholan-3alpha-ol-17-one 3-glucuronide [cytosol] <-> etiocholan-3alpha-ol-17-one 3-glucuronide [endoplasmic reticulum]

2638. HMR_7983
   estriol [cytosol] <-> estriol [endoplasmic reticulum]

2639. HMR_7985
   16-glucuronide-estriol [cytosol] <-> 16-glucuronide-estriol [endoplasmic reticulum]

2640. HMR_7988
   5-alpha-dihydrotestosterone [cytosol] <-> 5-alpha-dihydrotestosterone [endoplasmic reticulum]

2641. HMR_7989
   5alpha-dihydrotestosterone-glucuronide [cytosol] <-> 5alpha-dihydrotestosterone-glucuronide [endoplasmic reticulum]

2642. HMR_8030
   N6,N6,N6-trimethyl-L-lysine [endoplasmic reticulum] -> N6,N6,N6-trimethyl-L-lysine [cytosol]

2643. Transport of N6, N6, N6-Trimethyl-L-Lysine, Diffusion (TMLYStd)
   N6,N6,N6-trimethyl-L-lysine [cytosol] <-> N6,N6,N6-trimethyl-L-lysine [extracellular]

2644. HMR_8058
   ebastine [cytosol] <-> ebastine [endoplasmic reticulum]

2645. HMR_8060
   hydroxylated-ebastine [cytosol] <-> hydroxylated-ebastine [endoplasmic reticulum]

2646. HMR_8234
   sphingosine-1-phosphate [cytosol] <-> sphingosine-1-phosphate [endoplasmic reticulum]

2647. HMR_8236
   sphingosine [cytosol] <-> sphingosine [endoplasmic reticulum]

2648. HMR_8239
   sphinganine-1-phosphate [cytosol] <-> sphinganine-1-phosphate [endoplasmic reticulum]

2649. HMR_8347
   L-gulono-1,4-lactone [cytosol] -> L-gulono-1,4-lactone [endoplasmic reticulum]

2650. HMR_8350
   D-glucurono-6,3-lactone [cytosol] <-> D-glucurono-6,3-lactone [endoplasmic reticulum]

2651. HMR_8351
   L-gulonate [endoplasmic reticulum] -> L-gulonate [cytosol]

2652. HMR_8358
   acetaldehyde [cytosol] <-> acetaldehyde [endoplasmic reticulum]

2653. HMR_8382
   glucosaminyl-acylphosphatidylinositol [cytosol] -> glucosaminyl-acylphosphatidylinositol [endoplasmic reticulum]

2654. HMR_8594
   androsterone [cytosol] <-> androsterone [endoplasmic reticulum]

2655. HMR_8651
   carbamoyl-phosphate [cytosol] + Pi [cytosol] + PPi [cytosol] <-> carbamoyl-phosphate [endoplasmic reticulum] + Pi [endoplasmic reticulum] + PPi [endoplasmic reticulum]

2656. HMR_8681
   corticosterone [cytosol] <-> corticosterone [endoplasmic reticulum]

2657. HMR_8715
   retinoyl-glucuronide [endoplasmic reticulum] -> retinoyl-glucuronide [cytosol]

2658. HMR_8714
   retinoyl-glucuronide [cytosol] -> retinoyl-glucuronide [extracellular]

2659. HMR_8716
   13-cis-retinoate [cytosol] -> 13-cis-retinoate [endoplasmic reticulum]

2660. HMR_8719
   13-cis-retinoyl-glucuronide [endoplasmic reticulum] -> 13-cis-retinoyl-glucuronide [cytosol]

2661. HMR_8718
   13-cis-retinoyl-glucuronide [cytosol] -> 13-cis-retinoyl-glucuronide [extracellular]

2662. HMR_8851
   testosterone glucuronide [cytosol] <-> testosterone glucuronide [endoplasmic reticulum]

2663. HMR_8855
   thromboxane A2 [cytosol] <-> thromboxane A2 [endoplasmic reticulum]

2664. HMR_8906
   4-hydroxy-17beta-estradiol [cytosol] <-> 4-hydroxy-17beta-estradiol [endoplasmic reticulum]

2665. HMR_8919
   mannose [endoplasmic reticulum] -> mannose [cytosol]

2666. HMR_8921
   methanol [cytosol] <-> methanol [endoplasmic reticulum]

2667. HMR 9625 (HMR_9625)
   1,2-diacylglycerol-LD-PE pool [endoplasmic reticulum] -> 1,2-diacylglycerol-LD-PE pool [cytosol]

2668. HMR 9627 (HMR_9627)
   LacCer pool [endoplasmic reticulum] <-> LacCer pool [cytosol]

2669. HMR 9640 (HMR_9640)
   LacCer pool [cytosol] <-> LacCer pool [extracellular]

2670. HMR_8202
   LacCer pool [cytosol] <-> LacCer pool [lysosome]

2671. HMR_8145
   LacCer pool [cytosol] <-> LacCer pool [Golgi apparatus]

2672. HMR 9628 (HMR_9628)
   GSSG [endoplasmic reticulum] <-> GSSG [cytosol]

2673. Oxidized Glutathione Irreversible Active Transport (Rbc) (GTHOXti2)
   ATP [cytosol] + GSSG [cytosol] + H2O [cytosol] -> ADP [cytosol] + GSSG [extracellular] + H+ [cytosol] + Pi [cytosol]
   Evidence: PMID 21749716

2674. HMR 9629 (HMR_9629)
   gpi_sig [endoplasmic reticulum] <-> gpi_sig [cytosol]

2675. HMR 9635 (HMR_9635)
   gpi_sig [cytosol] <-> gpi_sig [extracellular]

2676. HMR 9630 (HMR_9630)
   m3gacpail_prot heparan sulfate [endoplasmic reticulum] <-> m3gacpail_prot heparan sulfate [cytosol]

2677. HMR 9658 (HMR_9658)
   m3gacpail_prot heparan sulfate [cytosol] <-> m3gacpail_prot heparan sulfate [extracellular]

2678. HMR 9631 (HMR_9631)
   mem2emgacpail_prot heparan sulfate [endoplasmic reticulum] <-> mem2emgacpail_prot heparan sulfate [cytosol]

2679. HMR 9663 (HMR_9663)
   mem2emgacpail_prot heparan sulfate [cytosol] <-> mem2emgacpail_prot heparan sulfate [extracellular]

2680. HMR_9632
   dem2emgacpail_prot heparan sulfate [endoplasmic reticulum] <-> dem2emgacpail_prot heparan sulfate [cytosol]

2681. HMR_9654
   dem2emgacpail_prot heparan sulfate [cytosol] <-> dem2emgacpail_prot heparan sulfate [extracellular]

2682. HMR_9633
   dgpi_prot heparan sulfate [endoplasmic reticulum] <-> dgpi_prot heparan sulfate [cytosol]

2683. HMR_9653
   dgpi_prot heparan sulfate [cytosol] <-> dgpi_prot heparan sulfate [extracellular]

2684. HMR 9634 (HMR_9634)
   ethanolamine-phosphate [endoplasmic reticulum] <-> ethanolamine-phosphate [cytosol]

2685. Transport of Ethanolamine Phosphate (ETHAMPtr)
   ethanolamine-phosphate [extracellular] <-> ethanolamine-phosphate [cytosol]

2686. HMR 9716 (HMR_9716)
   deoxycholoyl-CoA [endoplasmic reticulum] <-> deoxycholoyl-CoA [cytosol]

2687. HMR_1836
   deoxycholoyl-CoA [cytosol] <-> deoxycholoyl-CoA [peroxisome]

2688. HMR_9724
   phosphatidate-LD-PC pool [endoplasmic reticulum] -> phosphatidate-LD-PC pool [cytosol]

2689. HMR_9732
   glycophosphatidylinositol-(GPI)-anchored-protein-precursor [endoplasmic reticulum] <-> glycophosphatidylinositol-(GPI)-anchored-protein-precursor [cytosol]

2690. HMR_9731
   glycophosphatidylinositol-(GPI)-anchored-protein-precursor [cytosol] <-> glycophosphatidylinositol-(GPI)-anchored-protein-precursor [extracellular]

2691. 10-Formyltetrahydrofolate Mitochondrial Transport via Diffusion (10FTHFtm)
   10-formyl-THF [cytosol] <-> 10-formyl-THF [mitochondria]
   Evidence: PMID 11375437

2692. 5-Hydroxy-L-Tryptophan Secretion via Secretory Vesicle (ATP Driven) (5HTRPVESSEC), EC 1.13.11.52
   5-hydroxy-L-tryptophan [cytosol] + ATP [cytosol] + H2O [cytosol] -> 5-hydroxy-L-tryptophan [extracellular] + ADP [cytosol] + H+ [cytosol] + Pi [cytosol]
   Genes: SLC18A1 or SLC18A2
   Evidence: PMID 12827358, 15383652

2693. Cholesterol Precursor Intracellular Transport (7DHCHSTEROLtr)
   provitamin D3 [endoplasmic reticulum] <-> provitamin D3 [cytosol]

2694. Transport of Cholesta-5, 7-Dien-3Beta-Ol, Active Transport (7DHCHSTEROLt), EC 3.1.1.4
   ATP [cytosol] + H2O [cytosol] + provitamin D3 [cytosol] -> ADP [cytosol] + H+ [cytosol] + Pi [cytosol] + provitamin D3 [extracellular]

2695. Transport of Cholesta-5, 7-Dien-3Beta-Ol, Diffusion (7DHCHSTEROLtd), EC 3.1.1.4
   provitamin D3 [cytosol] <-> provitamin D3 [extracellular]

2696. Acetyl Coenzyme A Transport (ACCOAtr)
   acetyl-CoA [cytosol] <-> acetyl-CoA [endoplasmic reticulum]
   Genes: SLC33A1

2697. Fatty Acid Intracellular Transport (ADRNCOAtx)
   (7Z,10Z,13Z,16Z)-docosatetraenoyl-CoA [cytosol] <-> (7Z,10Z,13Z,16Z)-docosatetraenoyl-CoA [peroxisome]

2698. Adrenaline Secretion via Secretory Vesicle (ATP Driven) (ADRNLPVESSEC)
   adrenaline [cytosol] + ATP [cytosol] + H2O [cytosol] -> ADP [cytosol] + adrenaline [extracellular] + H+ [cytosol] + Pi [cytosol]
   Genes: SLC18A1 or SLC18A2
   Evidence: PMID 12827358, 15383652

2699. V-Type ATPase, H+ Transporting, Lysosomal (ATPasel), EC 3.6.3.14
   ATP [cytosol] + H2O [cytosol] -> ADP [cytosol] + H+ [lysosome] + Pi [cytosol]
   Genes: ((ATP6V0E1 and ATP6V0B and ATP6V0A4 and ATP6V0C and ATP6V0D2) or (ATP6V0E1 and ATP6V0B and ATP6V0C and ATP6V0A2 and ATP6V0D2) or (ATP6V0E1 and ATP6V0B and ATP6V0D1 and ATP6V0A4 and ATP6V0C) or (ATP6V0E1 and ATP6V0B and ATP6V0C and ATP6V0A1 and ATP6V0D2) or (ATP6V0E1 and ATP6V0B and ATP6V0D1 and ATP6V0C and ATP6V0A1) or (ATP6V0E1 and ATP6V0B and ATP6V0D1 and ATP6V0C and TCIRG1) or (ATP6V0E1 and ATP6V0B and ATP6V0D1 and ATP6V0C and ATP6V0A2) or (ATP6V0E1 and ATP6V0B and ATP6V0C and TCIRG1 and ATP6V0D2)) and (((ENSRBIG00000033295 or ATP6V1A) and (ATP6V1D or ENSRBIG00000034943) and ATP6V1E2 and ATP6V1H and ATP6V1C1 and ATP6V1B1 and ATP6V1F and ATP6V1G1) or ((ENSRBIG00000033295 or ATP6V1A) and (ATP6V1D or ENSRBIG00000034943) and ATP6V1E2 and ATP6V1H and ATP6V1C2 and ATP6V1F and ATP6V1B2 and ATP6V1G1) or ((ENSRBIG00000033295 or ATP6V1A) and (ATP6V1D or ENSRBIG00000034943) and ATP6V1H and ATP6V1C1 and ATP6V1F and ATP6V1B2 and ATP6V1G1 and ENSRBIG00000044862) or ((ENSRBIG00000033295 or ATP6V1A) and (ATP6V1D or ENSRBIG00000034943) and ATP6V1H and ATP6V1C1 and ATP6V1B1 and ATP6V1F and ATP6V1G1 and ENSRBIG00000044862) or ((ENSRBIG00000033295 or ATP6V1A) and (ATP6V1D or ENSRBIG00000034943) and ATP6V1E2 and ATP6V1H and ATP6V1G2 and ATP6V1C1 and ATP6V1F and ATP6V1B2) or ((ENSRBIG00000033295 or ATP6V1A) and (ATP6V1D or ENSRBIG00000034943) and ATP6V1E2 and ATP6V1H and ATP6V1G2 and ATP6V1C2 and ATP6V1F and ATP6V1B2) or ((ENSRBIG00000033295 or ATP6V1A) and (ATP6V1D or ENSRBIG00000034943) and ATP6V1H and ATP6V1G2 and ATP6V1C1 and ATP6V1F and ATP6V1B2 and ENSRBIG00000044862) or ((ENSRBIG00000033295 or ATP6V1A) and (ATP6V1D or ENSRBIG00000034943) and ATP6V1H and ATP6V1G3 and ATP6V1C1 and ATP6V1B1 and ATP6V1F and ENSRBIG00000044862) or ((ENSRBIG00000033295 or ATP6V1A) and (ATP6V1D or ENSRBIG00000034943) and ATP6V1E2 and ATP6V1H and ATP6V1C2 and ATP6V1G3 and ATP6V1F and ATP6V1B2) or ((ENSRBIG00000033295 or ATP6V1A) and (ATP6V1D or ENSRBIG00000034943) and ATP6V1H and ATP6V1G2 and ATP6V1C2 and ATP6V1B1 and ATP6V1F and ENSRBIG00000044862) or ((ENSRBIG00000033295 or ATP6V1A) and (ATP6V1D or ENSRBIG00000034943) and ATP6V1E2 and ATP6V1H and ATP6V1G2 and ATP6V1C2 and ATP6V1B1 and ATP6V1F) or ((ENSRBIG00000033295 or ATP6V1A) and (ATP6V1D or ENSRBIG00000034943) and ATP6V1H and ATP6V1G2 and ATP6V1C1 and ATP6V1B1 and ATP6V1F and ENSRBIG00000044862) or ((ENSRBIG00000033295 or ATP6V1A) and (ATP6V1D or ENSRBIG00000034943) and ATP6V1E2 and ATP6V1H and ATP6V1G3 and ATP6V1C1 and ATP6V1F and ATP6V1B2) or ((ENSRBIG00000033295 or ATP6V1A) and (ATP6V1D or ENSRBIG00000034943) and ATP6V1H and ATP6V1G3 and ATP6V1C1 and ATP6V1F and ATP6V1B2 and ENSRBIG00000044862) or ((ENSRBIG00000033295 or ATP6V1A) and (ATP6V1D or ENSRBIG00000034943) and ATP6V1E2 and ATP6V1H and ATP6V1G2 and ATP6V1C1 and ATP6V1B1 and ATP6V1F) or ((ENSRBIG00000033295 or ATP6V1A) and (ATP6V1D or ENSRBIG00000034943) and ATP6V1E2 and ATP6V1H and ATP6V1G3 and ATP6V1C1 and ATP6V1B1 and ATP6V1F) or ((ENSRBIG00000033295 or ATP6V1A) and (ATP6V1D or ENSRBIG00000034943) and ATP6V1H and ATP6V1C2 and ATP6V1G3 and ATP6V1F and ATP6V1B2 and ENSRBIG00000044862) or ((ENSRBIG00000033295 or ATP6V1A) and (ATP6V1D or ENSRBIG00000034943) and ATP6V1H and ATP6V1G2 and ATP6V1C2 and ATP6V1F and ATP6V1B2 and ENSRBIG00000044862) or ((ENSRBIG00000033295 or ATP6V1A) and (ATP6V1D or ENSRBIG00000034943) and ATP6V1H and ATP6V1C2 and ATP6V1G3 and ATP6V1B1 and ATP6V1F and ENSRBIG00000044862) or ((ENSRBIG00000033295 or ATP6V1A) and (ATP6V1D or ENSRBIG00000034943) and ATP6V1E2 and ATP6V1H and ATP6V1C2 and ATP6V1G3 and ATP6V1B1 and ATP6V1F) or ((ENSRBIG00000033295 or ATP6V1A) and (ATP6V1D or ENSRBIG00000034943) and ATP6V1E2 and ATP6V1H and ATP6V1C2 and ATP6V1B1 and ATP6V1F and ATP6V1G1) or ((ENSRBIG00000033295 or ATP6V1A) and (ATP6V1D or ENSRBIG00000034943) and ATP6V1H and ATP6V1C2 and ATP6V1B1 and ATP6V1F and ATP6V1G1 and ENSRBIG00000044862) or ((ENSRBIG00000033295 or ATP6V1A) and (ATP6V1D or ENSRBIG00000034943) and ATP6V1H and ATP6V1C2 and ATP6V1F and ATP6V1B2 and ATP6V1G1 and ENSRBIG00000044862) or ((ENSRBIG00000033295 or ATP6V1A) and (ATP6V1D or ENSRBIG00000034943) and ATP6V1E2 and ATP6V1H and ATP6V1C1 and ATP6V1F and ATP6V1B2 and ATP6V1G1))
   Evidence: PMID 10224039, 12628346

2700. Beta-Tocopherol (Vit. E) Transport (BVITEt)
   Beta-Tocopherol [extracellular] -> Beta-Tocopherol [cytosol]

2701. Benzoate Transport (Diffusion) (BZt), EC 3.5.1.6
   benzoate [extracellular] <-> benzoate [cytosol]

2702. Benzene Transporter, Endoplasmic Reticulum (BZtr)
   benzoate [cytosol] <-> benzoate [endoplasmic reticulum]

2703. Intracellular Transport of Benzoate (BZtm)
   benzoate [cytosol] <-> benzoate [mitochondria]

2704. Intracellular Transport (CDPDAGtm), EC 1.1.1.197
   CDP-diacylglycerol-LD-PI pool [cytosol] <-> CDP-diacylglycerol-LD-PI pool [mitochondria]

2705. Fatty Acid Intracellular Transport (CLPNDCOAtx)
   (7Z,10Z,13Z,16Z,19Z)-docosapentaenoyl-CoA [cytosol] <-> (7Z,10Z,13Z,16Z,19Z)-docosapentaenoyl-CoA [peroxisome]

2706. CO2 Nuclear Transport via Diffusion (CO2tn)
   CO2 [nucleus] <-> CO2 [cytosol]

2707. Crmp Hs Transport (CRMPte), EC 2.7.7.15
   ceramide-1P pool [cytosol] <-> ceramide-1P pool [extracellular]
   Evidence: PMID 15585321

2708. Carnitine Transport Peroxisome to Mitochondria (CRNtx)
   4,8-dimethylnonanoylcarnitine [peroxisome] <-> 4,8-dimethylnonanoylcarnitine [mitochondria]
   Evidence: PMID 12814641, 15464416

2709. Transport of Diacylglycerol, Endoplasmatic Reticulum (DAG_HSter), EC 3.5.4.4
   1,2-diacylglycerol-LD-TAG pool [endoplasmic reticulum] -> 1,2-diacylglycerol-LD-TAG pool [cytosol]

2710. Dihydrofolate Reversible Mitochondrial Transport (DHFtm), EC 2.8.2.2
   dihydrofolate [cytosol] <-> dihydrofolate [mitochondria]
   Evidence: PMID 11375437

2711. Lipid, Flip-Flop Intracellular Transport (FRDPtc), EC 6.3.2.17
   farnesyl-PP [peroxisome] <-> farnesyl-PP [cytosol]
   Evidence: PMID 12840657

2712. Transport of Farnesyl Diphosphate into the Endoplasmic Reticulum (FRDPtcr)
   farnesyl-PP [cytosol] <-> farnesyl-PP [endoplasmic reticulum]

2713. Lipid, Flip-Flop Intracellular Transport (FRDPtr), EC 6.3.2.17
   farnesyl-PP [peroxisome] <-> farnesyl-PP [endoplasmic reticulum]
   Evidence: PMID 12121718, 12840657, 14713247

2714. Blood Group Intracellular Transport (FUCFUC12GAL14ACGLCGALGLUSIDEte)
   Ley Glycolipid [extracellular] <-> Ley Glycolipid [cytosol]

2715. Blood Group Intracellular Transport (FUCFUC12GAL14ACGLCGALGLUSIDEtg)
   Ley Glycolipid [Golgi apparatus] <-> Ley Glycolipid [cytosol]

2716. Blood Group Intracellular Transport (FUCFUCGALACGLCGALGLUSIDEte)
   Leb Glycolipid [extracellular] <-> Leb Glycolipid [cytosol]

2717. Blood Group Intracellular Transport (FUCFUCGALACGLCGALGLUSIDEtg), EC 3.2.1.51
   Leb Glycolipid [Golgi apparatus] <-> Leb Glycolipid [cytosol]

2718. Transport of Galactosyl Glucosyl Ceramide (GALGLUSIDEtg), EC 3.2.1.23
   Galactosyl Glucosyl Ceramide [cytosol] <-> Galactosyl Glucosyl Ceramide [Golgi apparatus]

2719. Transport of Galactosyl Glucosyl Ceramide (GALGLUSIDEtl), EC 3.2.1.23
   Galactosyl Glucosyl Ceramide [cytosol] <-> Galactosyl Glucosyl Ceramide [lysosome]

2720. Transport of Guanosine-5'-Diphosphate (GDPtg), EC 2.1.2.10
   GDP [cytosol] <-> GDP [Golgi apparatus]

2721. Secretion of L-Glycerate (GLYC_St), EC 1.2.3.5
   (S)-Glycerate [cytosol] -> (S)-Glycerate [extracellular]
   Evidence: PMID 9604805

2722. Transport of Trans-Hexadec-2-Enoyl Coenzyme A (HDD2COAtx)
   (2E)-hexadecenoyl-CoA [cytosol] <-> (2E)-hexadecenoyl-CoA [peroxisome]

2723. H+/K+ Gastric/Non-Gastric P-ATPase And ABC ATPase (HKt), EC 3.6.3.10
   ATP [cytosol] + H2O [cytosol] + K+ [extracellular] -> ADP [cytosol] + H+ [extracellular] + K+ [cytosol] + Pi [cytosol]
   Genes: ATP4B and ATP4A
   Evidence: PMID 2160952, 7900835

2724. Hydroxymethylglutaryl Coenzyme A Reversible Peroxisomal Transport (HMGCOAtx)
   HMG-CoA [cytosol] <-> HMG-CoA [peroxisome]
   Evidence: PMID 14713247

2725. 4-Hydroxyretinoic Acid Transport, Nuclear (HRETNtn)
   4-hydroxyretinoic acid [cytosol] <-> 4-hydroxyretinoic acid [nucleus]
   Evidence: PMID 1503811

2726. H Transporter, Endoplasmic Reticulum (Htr)
   H+ [cytosol] <-> H+ [endoplasmic reticulum]

2727. H Transporter, Peroxisome (Htx)
   H+ [cytosol] <-> H+ [peroxisome]

2728. Hypoxanthine Faciliated Transport from Lysosome (HXANtl)
   hypoxanthine [lysosome] <-> hypoxanthine [cytosol]
   Genes: SLC29A3
   Evidence: PMID 12838422, 15701636, 2925670

2729. HMR_4848
   hypoxanthine [cytosol] <-> hypoxanthine [extracellular]
   Genes: SLC29A2
   Evidence: PMID 12838422, 168203, 3728675, 8438778, 12006583, 14747464, 16595656, 17187757, 17279066, 6778226, 7479738, 7419607, 1260500

2730. HMR_8754
   hypoxanthine [cytosol] -> hypoxanthine [peroxisome]

2731. Transport of Inosine, Faciliated, Lysosomal (INStl)
   inosine [lysosome] <-> inosine [cytosol]
   Genes: SLC29A3
   Evidence: PMID 12838422, 15701636, 2925670

2732. HMR_4844, EC 2.3.1.85
   adenosine [cytosol] + inosine [extracellular] <-> adenosine [extracellular] + inosine [cytosol]
   Genes: FASN
   Evidence: PMID 1550832, 8438778

2733. HMR_4845
   adenosine [extracellular] + Na+ [extracellular] -> adenosine [cytosol] + Na+ [cytosol]
   Genes: SLC28A1 or SLC28A2 or SLC28A3
   Evidence: PMID 12856181, 10772724

2734. HMR_5032
   adenosine [cytosol] <-> adenosine [extracellular]
   Genes: SLC29A2 or SLC29A4 or SLC29A1
   Evidence: PMID 12838422, 12006583, 14747464, 16595656, 17187757, 17279066, 7479738

2735. HMR_6355
   adenosine [extracellular] + 2 Na+ [extracellular] -> adenosine [cytosol] + 2 Na+ [cytosol]
   Genes: SLC28A3
   Evidence: PMID 12856181

2736. HMR_5031
   adenosine [cytosol] <-> adenosine [mitochondria]
   Genes: SLC29A1
   Evidence: PMID 12838422, 12006583, 14747464, 16595656, 17187757, 17279066, 7479738

2737. HMR_7714
   adenosine [cytosol] <-> adenosine [lysosome]
   Genes: SLC29A3

2738. Adenosine Transport Cnt3 (ADNCNT3tc)
   adenosine [extracellular] + H+ [extracellular] <-> adenosine [cytosol] + H+ [cytosol]
   Genes: SLC28A3 or SLC29A4

2739. HMR_5042
   inosine [cytosol] <-> inosine [extracellular]
   Genes: SLC29A2 or SLC29A1
   Evidence: PMID 12838422, 12006583, 14747464, 16595656, 17187757, 17279066, 7479738

2740. HMR_6353
   inosine [extracellular] + Na+ [extracellular] -> inosine [cytosol] + Na+ [cytosol]
   Genes: SLC28A2 or SLC28A3
   Evidence: PMID 12856181, 10772724

2741. HMR_8910
   inosine [cytosol] <-> inosine [mitochondria]
   Genes: SLC29A1

2742. Inosine Transport in via Proton Symport, Reversible (INSt2)
   H+ [extracellular] + inosine [extracellular] <-> H+ [cytosol] + inosine [cytosol]
   Genes: SLC28A3

2743. HMR_6357
   inosine [extracellular] + 2 Na+ [extracellular] -> inosine [cytosol] + 2 Na+ [cytosol]
   Genes: SLC28A3
   Evidence: PMID 12856181

2744. Isopentenyl Diphosphate Transport, Endoplasmatic Reticulum (IPDPtr), EC 5.3.3.2
   isopentenyl-pPP [endoplasmic reticulum] <-> isopentenyl-pPP [cytosol]
   Evidence: PMID 11111079

2745. HMR_3948
   isopentenyl-pPP [cytosol] <-> isopentenyl-pPP [peroxisome]

2746. Lactose Transport from Golgi to Extracellular (Via Vesicle) (LCTStg), EC 1.14.13.9
   lactose [Golgi apparatus] -> lactose [extracellular]

2747. Transport of Lipoate  via Sodium Symport (LIPOti)
   ATP [cytosol] + H2O [cytosol] + lipoic acid [extracellular] + Na+ [extracellular] -> ADP [cytosol] + H+ [cytosol] + lipoic acid [cytosol] + Na+ [cytosol] + Pi [cytosol]
   Genes: SLC5A6
   Evidence: PMID 10329687, 10334869, 12646417, 15561972, 9516450

2748. Lysophosphatidylcholine Transport (LPCHOLt)
   2-lysolecithin pool [extracellular] <-> 2-lysolecithin pool [cytosol]
   Evidence: PMID 9430701

2749. Monoacylglycerol 2 Transport (MAGt), EC 1.2.1.5
   1-acylglycerol-3P pool [extracellular] <-> 1-acylglycerol-3P pool [cytosol]
   Evidence: PMID 10344773

2750. Sodium Transport (Uniport) (NAt)
   Na+ [extracellular] <-> Na+ [cytosol]
   Genes: SLC5A5 or SLC5A3 or LOC108527591
   Evidence: PMID 10893432, 11024018, 11034615, 12679487, 12748858, 1372904, 15546855, 2490366, 7537337, 7789985, 8063771, 8559252, 8806637, 9341168

2751. Sodium/Ammonium Proton Antiporter (NAt5)
   Na+ [cytosol] + NH4+ [extracellular] <-> Na+ [extracellular] + NH4+ [cytosol]
   Genes: SLC9A1 or SLC9A3 or SLC9A2
   Evidence: PMID 10444453, 12845533, 2536298, 2581505, 7631746, 8199403, 8595899

2752. Transport of Ammonium ion via Proton Antiport (NH4t3r), EC 2.7.4.6
   H+ [extracellular] + NH4+ [cytosol] <-> H+ [cytosol] + NH4+ [extracellular]
   Genes: RHBG or RHAG
   Evidence: PMID 10444453, 11024028, 12920597, 1417776, 14966114, 15284342, 8595899

2753. Transport of Ammonium ion, Nuclear (NH4tn)
   NH4+ [cytosol] <-> NH4+ [nucleus]

2754. Transport of Ammonium ion, Peroxisomal (NH4tp), EC 2.7.4.6
   NH4+ [cytosol] <-> NH4+ [peroxisome]

2755. Fatty Acid Intracellular Transport (OCCOAtx)
   octanoyl-CoA [cytosol] <-> octanoyl-CoA [peroxisome]

2756. 4-Oxo-Retinoic Acid Transport, Nuclear (ORETNtn)
   4-oxo-13-cis-retinoate [cytosol] <-> 4-oxo-13-cis-retinoate [nucleus]
   Evidence: PMID 1503811

2757. 13-Cis-4-Oxo-Retinoic Acid Transport, Nuclear (ORETNtn2)
   13-cis-oxo-retinoate [cytosol] <-> 13-cis-oxo-retinoate [nucleus]
   Evidence: PMID 1503811

2758. Oxalate Transport Out of Peroxisome (OXAtp), EC 4.1.1.23
   oxalate [peroxisome] -> oxalate [cytosol]
   Evidence: PMID 15240345

2759. Phosphatidate Scramblase (PA_HSter)
   phosphatidate-LD-TAG pool [cytosol] <-> phosphatidate-LD-TAG pool [endoplasmic reticulum]
   Evidence: PMID 10856717

2760. Phosphatidate Scramblase (PA_HStg)
   phosphatidate-LD-TAG pool [cytosol] <-> phosphatidate-LD-TAG pool [Golgi apparatus]
   Evidence: PMID 10856717

2761. Phosphatidate Transport, Nuclear (PA_HStn)
   phosphatidate-LD-TAG pool [cytosol] <-> phosphatidate-LD-TAG pool [nucleus]

2762. Phosphatidylcholine Flippase (PCFLOPm), EC 3.6.3.1
   ATP [cytosol] + H2O [cytosol] + PC-LD pool [mitochondria] -> ADP [cytosol] + H+ [cytosol] + PC-LD pool [cytosol] + Pi [cytosol]
   Genes: ATP10A
   Evidence: PMID 10856717, 11353404

2763. HMR_0476
   ATP [cytosol] + H2O [cytosol] + PC-LD pool [cytosol] -> ADP [cytosol] + H+ [cytosol] + PC-LD pool [extracellular] + Pi [cytosol]
   Genes: ENSRBIG00000003129 or ABCA1
   Evidence: PMID 16858612

2764. HMR_0734
   PC-LD pool [cytosol] <-> PC-LD pool [Golgi apparatus]

2765. Transport of Phosphatidylcholine (PCHOLHSTDe)
   PC-LD pool [cytosol] -> PC-LD pool [extracellular]

2766. Phosphatidylcholine Scramblase (PCHOL_HStn)
   PC-LD pool [cytosol] <-> PC-LD pool [nucleus]

2767. Fatty Acid Transport via Diffusion (PHYTt), EC 1.14.99.1
   Phytanate [extracellular] <-> Phytanate [cytosol]

2768. Phosphate Transport, Endoplasmic Reticulum (PIter)
   Pi [endoplasmic reticulum] <-> Pi [cytosol]
   Genes: SLC37A4
   Evidence: PMID 11879177

2769. Phosphate Transporter, Peroxisome (PItx), EC 2.4.1.198
   Pi [cytosol] <-> Pi [peroxisome]

2770. Transport of Pristanal, Peroxisomal (PRISTANALtx)
   2(S)-pristanal [peroxisome] <-> 2(S)-pristanal [cytosol]

2771. Transport of Pristanic Acid, Peroxisomal (PRISTtx), EC 1.13.11.27
   pristanic acid [peroxisome] <-> pristanic acid [cytosol]

2772. Transport (ATP-Dependent) into Extracellular Space (PRISTte)
   ATP [cytosol] + H2O [cytosol] + pristanic acid [cytosol] -> ADP [cytosol] + H+ [cytosol] + Pi [cytosol] + pristanic acid [extracellular]
   Evidence: PMID 9831619, 5555776, 23104810

2773. Pyridoxamine 5'-Phosphate Transport via Diffusion, Mitochondrial (PYAM5Ptm)
   pyridoxamine-phosphate [cytosol] <-> pyridoxamine-phosphate [mitochondria]
   Evidence: PMID 6263901, 7174673

2774. Pyridoxal 5'-Phosphate Transport via Diffusion, Mitochondrial (PYDX5Ptm)
   pyridoxal-phosphate [cytosol] <-> pyridoxal-phosphate [mitochondria]
   Evidence: PMID 6263901, 7174673

2775. 13-Cis-Retinoic Acid Transport, Nuclear (RAtn3), EC 2.4.2.2
   13-cis-retinoate [cytosol] <-> 13-cis-retinoate [nucleus]
   Evidence: PMID 1503811

2776. Fatty Acid Retinol Efflux (RETFAt)
   retinyl-ester [cytosol] -> retinyl-ester [extracellular]
   Evidence: PMID 1503811

2777. Fatty Acid Retinol Efflux (9-Cis) (RETFAt1)
   Fatty Acid 9-Cis-Retinol [cytosol] -> Fatty Acid 9-Cis-Retinol [extracellular]
   Evidence: PMID 1503811

2778. Sterol Carrier Protein 2 (SCP22x), EC 1.5.1.10
   4,8-Dimethylnonanoyl Coenzyme A [cytosol] <-> 4,8-Dimethylnonanoyl Coenzyme A [peroxisome]
   Genes: SCP2
   Evidence: PMID 1703300

2779. Ser/Thr Transport (from Golgi to Lysosome) (Ser_Thrtg)
   Protein-Linked Serine Or Threonine Residue (O-Glycosylation Site) [Golgi apparatus] <-> Protein-Linked Serine Or Threonine Residue (O-Glycosylation Site) [lysosome]
   Evidence: PMID 10811962, 11161786

2780. Thiamine Diphosphate Transport in via Anion Antiport, Mitochondria (THMPPtm)
   2 H2O [mitochondria] + thiamin-PP [cytosol] -> 2 H2O [cytosol] + thiamin-PP [mitochondria]
   Evidence: PMID 12014993

2781. Thiamine Triphosphate Transport in via Anion Antiport (THMTPt)
   3 H2O [extracellular] + thiamin-PPP [cytosol] -> 3 H2O [cytosol] + thiamin-PPP [extracellular]
   Genes: SLC19A1
   Evidence: PMID 10542220, 14770311

2782. Fatty Acid Intracellular Transport (TMNDNCCOAtx)
   (5Z,8Z,11Z,14Z,17Z)-eicosapentaenoyl-CoA [cytosol] <-> (5Z,8Z,11Z,14Z,17Z)-eicosapentaenoyl-CoA [peroxisome]

2783. 27 Hydroxy Cholesterol Transport (XOL27OHtm)
   26-hydroxycholesterol [endoplasmic reticulum] <-> 26-hydroxycholesterol [mitochondria]

2784. Transport of 26-Hydroxycholesterol, Intracellular (XOL27OHtmc)
   26-hydroxycholesterol [mitochondria] <-> 26-hydroxycholesterol [cytosol]

2785. Transport of 26-Hydroxycholesterol, Extracellular Space, within Lipoproteins (XOL27OHte)
   26-hydroxycholesterol [cytosol] -> 26-hydroxycholesterol [extracellular]
   Evidence: PMID 10998465